A KEGG organism pathway
Organism: Cucurbita maxima (winter squash) (Eukaryotes > Plants > Eudicots > Cucumber family)
Derived from the reference map by orthology, which does not show that the pathway is active here.

[Interactions and regulation (reference wiring, genes placed by orthology)]
  Key: -> activation, -| inhibition, => induced expression, =| repressed expression, --- binding, -+- dissociation, ..> indirect effect, -/- lost interaction, ... state change.
  111465905 [RAPTOR]/111478162 [RAPTOR] --- 111471047 [MTOR]
  111471047 [MTOR] --- 111481702 [MLST8]
  the complex of 111465905 [RAPTOR]/111478162 [RAPTOR] + 111471047 [MTOR] + 111481702 [MLST8] -| the complex of 111497735 [ULK2]/111470017 [ULK2]/111481943 [ULK2] + 111497227 [ATG13]/111477911 [ATG13] + 111468630 [ATG11]/111493926 [ATG11] + 111478858 [ATG101] (phosphorylation)
  the complex of 111465905 [RAPTOR]/111478162 [RAPTOR] + 111471047 [MTOR] + 111481702 [MLST8] -> 111487463 [IGBP1]/111489558 [IGBP1]
  111487463 [IGBP1]/111489558 [IGBP1] -> 111488159 [PPP2C] group (111488159 [PPP2C], 111493997 [PPP2C], 111491219 [PPP2C], 111496000 [PPP2C], 111483998 [PPP2C], 111466058 [PPP2C], 111467236 [PPP2C])
  111488159 [PPP2C] group -| the complex of 111497735 [ULK2]/111470017 [ULK2]/111481943 [ULK2] + 111497227 [ATG13]/111477911 [ATG13] + 111468630 [ATG11]/111493926 [ATG11] + 111478858 [ATG101] (dephosphorylation)
  111497735 [ULK2]/111470017 [ULK2]/111481943 [ULK2] -> 111497227 [ATG13]/111477911 [ATG13]
  111497227 [ATG13]/111477911 [ATG13] --- 111478858 [ATG101]; 111468630 [ATG11]/111493926 [ATG11]
  111468630 [ATG11]/111493926 [ATG11] --- 111478858 [ATG101]
  111491915 [PIK3C3] -> 1-Phosphatidyl-D-myo-inositol (phosphorylation)
  111488110 [ATG10L] -> 111480033 [ATG12]
  111481509 [ATG5] --- 111480033 [ATG12]
  111498110 [ATG16L1] --- the complex of 111480033 [ATG12] + 111481509 [ATG5]
  the complex of 111498110 [ATG16L1] + 111480033 [ATG12] + 111481509 [ATG5] -> 111490011 [GABARAP] group (111490011 [GABARAP], 111468839 [GABARAP], 111497189 [GABARAP], 111488252 [GABARAP], 111484151 [GABARAP], 111491258 [GABARAP], 111495483 [GABARAP], 111497916 [GABARAP], 111499334 [GABARAP], 111478695 [GABARAP]) (indirect effect)
  the complex of 111498110 [ATG16L1] + 111480033 [ATG12] + 111481509 [ATG5] -> 111472923 [ATG3]/111498158 [ATG3]
  111472923 [ATG3]/111498158 [ATG3] -> 111490011 [GABARAP] group
  111468918 [ATG4]/111472623 [ATG4] -> 111490011 [GABARAP] group
  111468918 [ATG4]/111472623 [ATG4] -| the complex of 111490011 [GABARAP] group + Phosphatidylethanolamine
  111496942 [ATG7] -> 111480033 [ATG12]; 111490011 [GABARAP] group

[Genes]
  111465905: regulatory-associated protein of TOR 1-like isoform X1 [K07204]
  111478162: regulatory-associated protein of TOR 1-like [K07204]
  111471047: serine/threonine-protein kinase TOR [K07203; EC 2.7.11.1]
  111481702: protein LST8 homolog [K08266]
  111497735: serine/threonine-protein kinase ATG1a [K08269; EC 2.7.11.1]
  111470017: serine/threonine-protein kinase ATG1c-like isoform X1 [K08269; EC 2.7.11.1]
  111481943: serine/threonine-protein kinase ATG1c-like [K08269; EC 2.7.11.1]
  111497227: autophagy-related protein 13b-like isoform X1 [K08331]
  111477911: autophagy-related protein 13b [K08331]
  111478858: autophagy-related protein 101 [K19730]
  111468630: autophagy-related protein 11 isoform X1 [K08330]
  111493926: autophagy-related protein 11-like isoform X1 [K08330]
  111487463: PP2A regulatory subunit TAP46-like [K17606]
  111489558: PP2A regulatory subunit TAP46-like [K17606]
  111488159: serine/threonine-protein phosphatase PP2A catalytic subunit-like [K04382; EC 3.1.3.16]
  111493997: serine/threonine-protein phosphatase PP2A-2 catalytic subunit-like [K04382; EC 3.1.3.16]
  111491219: serine/threonine-protein phosphatase PP2A-2 catalytic subunit [K04382; EC 3.1.3.16]
  111496000: serine/threonine-protein phosphatase PP2A-2 catalytic subunit [K04382; EC 3.1.3.16]
  111483998: serine/threonine-protein phosphatase PP2A-2 catalytic subunit-like [K04382; EC 3.1.3.16]
  111466058: serine/threonine-protein phosphatase PP2A-4 catalytic subunit-like [K04382; EC 3.1.3.16]
  111467236: serine/threonine-protein phosphatase PP2A-4 catalytic subunit [K04382; EC 3.1.3.16]
  111491127: autophagy-related protein 9-like isoform X1 [K17907]
  111466931: autophagy-related protein 9 [K17907]
  111478560: autophagy-related protein 2 isoform X1 [K17906]
  111493984: autophagy-related protein 18b isoform X1 [K17908]
  111498123: beclin-1-like protein isoform X1 [K08334]
  111491915: phosphatidylinositol 3-kinase, root isoform [K00914; EC 2.7.1.137]
  111495183: serine/threonine-protein kinase VPS15 [K08333; EC 2.7.11.1]
  111480033: ubiquitin-like protein ATG12 [K08336]
  111481509: autophagy protein 5 isoform X1 [K08339]
  111498110: autophagy-related protein 16 [K17890]
  111496942: ubiquitin-like modifier-activating enzyme atg7 [K08337]
  111488110: ubiquitin-like-conjugating enzyme ATG10 [K17888]
  111472923: autophagy-related protein 3-like [K08343]
  111498158: autophagy-related protein 3-like [K08343]
  111490011: autophagy-related protein 8C-like [K08341]
  111468839: autophagy-related protein 8f [K08341]
  111497189: autophagy-related protein 8C-like [K08341]
  111488252: autophagy-related protein 8i-like [K08341]
  111484151: autophagy-related protein 8c [K08341]
  111491258: autophagy-related protein 8f-like isoform X1 [K08341]
  111495483: autophagy-related protein 8C [K08341]
  111497916: autophagy-related protein 8i-like [K08341]
  111499334: autophagy-related protein 8f-like [K08341]
  111478695: autophagy-related protein 8C-like [K08341]
  111468918: cysteine protease ATG4-like [K08342; EC 3.4.22.-]
  111472623: cysteine protease ATG4-like [K08342; EC 3.4.22.-]

The pathway described above: Autophagy - other - Cucurbita maxima (winter squash)
KEGG pathway cmax04136
Class: Cellular Processes > Transport and catabolism
